# Glycerophospholipid metabolism - Ursus americanus (American black bear)
KEGG pathway uar00564
Organism: Ursus americanus (American black bear) (Eukaryotes > Animals > Mammals > Carnivora)
Genes are placed on KEGG's reference pathway by orthology. The organism may not use every step.
Class: Metabolism > Lipid metabolism

[Phosphatidylcholine (PC) biosynthesis, choline => PC (module M00090, complete in this genome)]
1) Choline => Choline phosphate. ATP + Choline <=> ADP + Choline phosphate (R01021, EC 2.7.1.32). Catalysed by choline/ethanolamine kinase: CHKA (123778527), CHKB (123803783).
2) Choline phosphate => CDP-choline. CTP + Choline phosphate <=> Diphosphate + CDP-choline (R01890, EC 2.7.7.15). Catalysed by choline-phosphate cytidylyltransferase: PCYT1B (123785384), PCYT1A (123802109).
3) CDP-choline => Phosphatidylcholine. CDP-choline + 1,2-Diacyl-sn-glycerol <=> CMP + Phosphatidylcholine (R01321, EC 2.7.8.2). Catalysed by diacylglycerol cholinephosphotransferase: CHPT1 (123780652); choline/ethanolamine phosphotransferase: CEPT1 (123795079).

[Phosphatidylcholine (PC) biosynthesis, PE => PC (module M00091, complete in this genome)]
1) Phosphatidylethanolamine => Phosphatidyl-N-methylethanolamine. S-Adenosyl-L-methionine + Phosphatidylethanolamine <=> S-Adenosyl-L-homocysteine + Phosphatidyl-N-methylethanolamine (R02056, EC 2.1.1.17). Catalysed by phosphatidylethanolamine/phosphatidyl-N-methylethanolamine N-methyltransferase: PEMT (123779726).
2) Phosphatidyl-N-methylethanolamine => Phosphatidyl-N-dimethylethanolamine. S-Adenosyl-L-methionine + Phosphatidyl-N-methylethanolamine <=> S-Adenosyl-L-homocysteine + Phosphatidyl-N-dimethylethanolamine (R03424, EC 2.1.1.71). Catalysed by phosphatidylethanolamine/phosphatidyl-N-methylethanolamine N-methyltransferase: PEMT.
3) Phosphatidyl-N-dimethylethanolamine => Phosphatidylcholine. S-Adenosyl-L-methionine + Phosphatidyl-N-dimethylethanolamine <=> S-Adenosyl-L-homocysteine + Phosphatidylcholine (R01320, EC 2.1.1.71). Catalysed by phosphatidylethanolamine/phosphatidyl-N-methylethanolamine N-methyltransferase: PEMT.

[Phosphatidylethanolamine (PE) biosynthesis, ethanolamine => PE (module M00092, complete in this genome)]
1) Ethanolamine => Ethanolamine phosphate. ATP + Ethanolamine <=> ADP + Ethanolamine phosphate (R01468, EC 2.7.1.82). Catalysed by ethanolamine kinase: ETNK2 (123785706), ETNK1 (123801624); choline/ethanolamine kinase: CHKA, CHKB.
2) Ethanolamine phosphate => CDP-ethanolamine. CTP + Ethanolamine phosphate <=> Diphosphate + CDP-ethanolamine (R02038, EC 2.7.7.14). Catalysed by ethanolamine-phosphate cytidylyltransferase: PCYT2 (123777892).
3) CDP-ethanolamine => Phosphatidylethanolamine. CDP-ethanolamine + 1,2-Diacyl-sn-glycerol <=> CMP + Phosphatidylethanolamine (R02057, EC 2.7.8.1). Catalysed by ethanolaminephosphotransferase: SELENOI (123799936); choline/ethanolamine phosphotransferase: CEPT1.

[Phosphatidylethanolamine (PE) biosynthesis, PA => PS => PE (module M00093, partly present)]
1) Phosphatidate => CDP-diacylglycerol. CTP + Phosphatidate <=> Diphosphate + CDP-diacylglycerol (R01799, EC 2.7.7.41). Catalysed by phosphatidate cytidylyltransferase: CDS1 (123787968), CDS2 (123799541).
2) CDP-diacylglycerol => Phosphatidylserine. Reaction R01800. No gene is listed for this step.
3) Phosphatidylserine => Phosphatidylethanolamine. Phosphatidylserine <=> Phosphatidylethanolamine + CO2 (R02055, EC 4.1.1.65). Catalysed by phosphatidylserine decarboxylase: PISD (123788191).

[Further reactions]
  Choline => Acetylcholine. Acetyl-CoA + Choline <=> CoA + Acetylcholine (R01023, EC 2.3.1.6). Catalysed by choline O-acetyltransferase: CHAT (123800334).
  Acetylcholine => Choline. Acetylcholine + H2O <=> Choline + Acetate (R01026, EC 3.1.1.7). Catalysed by acetylcholinesterase: ACHE (123777339).
  Choline phosphate => Choline. Choline phosphate + H2O <=> Choline + Orthophosphate (R06871, EC 3.1.3.75). Catalysed by phosphoethanolamine/phosphocholine phosphatase: PHOSPHO1 (123802845).
  Phosphatidylcholine => Phosphatidate. Phosphatidylcholine + H2O <=> Phosphatidate + Choline (R01310, EC 3.1.4.4). Catalysed by phospholipase D1/2: PLD1 (123786391), PLD2 (123792197); phospholipase D3/4: PLD3 (123784056), PLD4 (123793471).
  Phosphatidate => 1,2-Diacyl-sn-glycerol. Phosphatidate + H2O <=> 1,2-Diacyl-sn-glycerol + Orthophosphate (R02239, EC 3.1.3.4). Catalysed by phospholipid phosphatase: PLPP1 (123790186), PLPP3 (123795386), PLPP2 (123797112); phosphatidate phosphatase LPIN: LPIN1 (123778545), LPIN2 (123782059), LPIN3 (123796997); diacylglycerol diphosphate phosphatase / phosphatidate phosphatase: PLPP5 (123780443).
  1,2-Diacyl-sn-glycerol => Phosphatidate. ATP + 1,2-Diacyl-sn-glycerol <=> ADP + Phosphatidate (R02240, EC 2.7.1.107). Catalysed by diacylglycerol kinase (ATP): DGKE (123776901), DGKQ (123777818), DGKK (123785080), DGKG (123786623), DGKA (123787270), DGKI (123788906), DGKB (123789217), DGKD (123790049), DGKZ (123799577), DGKH (123801157).
  Phosphatidylcholine => 1-Acyl-sn-glycero-3-phosphocholine. Phosphatidylcholine + H2O <=> 1-Acyl-sn-glycero-3-phosphocholine + Fatty acid (R01315, EC 3.1.1.4). Catalysed by secretory phospholipase A2: LOC123778614 (123778614), LOC123782157 (123782157), PLA2G2E (123782231), PLA2G2C (123782289), PLA2G2F (123782446), LOC123782466 (123782466), PLA2G12B (123782976), PLA2G3 (123788182), PLA2G1B (123788312), PLA2G12A (123793367); phospholipase B1, membrane-associated: PLB1 (123799722); cytosolic phospholipase A2: PLA2G4E (123775802), PLA2G4D (123776483), PLA2G4A (123801377), PLA2G4B (123803827), PLA2G4F (123803837); calcium-independent phospholipase A2: PLA2G6 (123780588); HRAS-like suppressor 3: PLAAT3 (123778415), 123778488.
  1-Acyl-sn-glycero-3-phosphocholine => Phosphatidylcholine. Acyl-CoA + 1-Acyl-sn-glycero-3-phosphocholine <=> CoA + Phosphatidylcholine (R01318, EC 2.3.1.23). Catalysed by lysophosphatidylcholine acyltransferase / lyso-PAF acetyltransferase: LPCAT2 (123798415), LPCAT1 (123799095); lysophospholipid acyltransferase: LPCAT4 (123803876); lysophospholipid acyltransferase 5: LPCAT3 (123781536).
  Phosphatidylcholine => 2-Acyl-sn-glycero-3-phosphocholine. Phosphatidylcholine + H2O <=> 2-Acyl-sn-glycero-3-phosphocholine + Fatty acid (R01316, EC 3.1.1.32). Catalysed by HRAS-like suppressor 3: PLAAT3, 123778488.
  Phosphatidylcholine => 1-Acyl-sn-glycero-3-phosphocholine. Phosphatidylcholine + Sterol <=> 1-Acyl-sn-glycero-3-phosphocholine + Steryl ester (R02114, EC 2.3.1.43). Catalysed by lecithin-cholesterol acyltransferase: LCAT (123803442).
  1-Acyl-sn-glycero-3-phosphocholine => sn-Glycero-3-phosphocholine. 1-Acyl-sn-glycero-3-phosphocholine + H2O <=> sn-Glycero-3-phosphocholine + Fatty acid (R02746, EC 3.1.1.5). Catalysed by lysophospholipase I: LYPLA1 (123786730); lysophospholipase III: PLA2G15 (123803449); phospholipase B1, membrane-associated: PLB1; lysophospholipid hydrolase: PNPLA6 (123777550), PNPLA7 (123796296).
  sn-Glycero-3-phosphocholine => sn-Glycerol 3-phosphate + Choline. sn-Glycero-3-phosphocholine + H2O <=> Choline + sn-Glycerol 3-phosphate (R01030, EC 3.1.4.2). Catalysed by glycerophosphocholine phosphodiesterase GPCPD1: GPCPD1 (123799580); glycerophosphocholine phosphodiesterase: GDPD5 (123804183).
  sn-Glycerol 3-phosphate <=> Glycerone phosphate. sn-Glycerol 3-phosphate + NAD+ <=> Glycerone phosphate + NADH + H+ (R00842, EC 1.1.1.8). Catalysed by glycerol-3-phosphate dehydrogenase (NAD+): GPD1L (123778627), GPD1 (123794758).
  Glycerone phosphate => Acylglycerone phosphate. Acyl-CoA + Glycerone phosphate <=> CoA + Acylglycerone phosphate (R01013, EC 2.3.1.42). Catalysed by glyceronephosphate O-acyltransferase: GNPAT (123782849).
  1-Acyl-sn-glycerol 3-phosphate => Phosphatidate. Phosphatidate + CoA <=> 1-Acyl-sn-glycerol 3-phosphate + Acyl-CoA (R02241, EC 2.3.1.51). Catalysed by lysophosphatidate acyltransferase: AGPAT1 (123790967), AGPAT2 (123796346); lysocardiolipin and lysophospholipid acyltransferase: LCLAT1 (123799867); lysophospholipid acyltransferase 1/2: MBOAT2 (123778540), MBOAT1 (123791043); lysophosphatidic acid acyltransferase / lysophosphatidylinositol acyltransferase: AGPAT3 (123777496), AGPAT4 (123797539); lysophosphatidiate acyltransferase: AGPAT5 (123800896).
  sn-Glycerol 3-phosphate <=> Glycerone phosphate. sn-Glycerol 3-phosphate + FAD <=> Glycerone phosphate + FADH2 (R00848, EC 1.1.5.3). Catalysed by glycerol-3-phosphate dehydrogenase: GPD2 (123781899).
  sn-Glycerol 3-phosphate => 1-Acyl-sn-glycerol 3-phosphate. sn-Glycerol 3-phosphate + Acyl-CoA <=> 1-Acyl-sn-glycerol 3-phosphate + CoA (R00851, EC 2.3.1.15). Catalysed by glycerol-3-phosphate O-acyltransferase 1/2: GPAM (123795961), GPAT2 (123799690); glycerol-3-phosphate O-acyltransferase 3/4: GPAT4 (123780299), GPAT3 (123787957).
  CDP-glycerol => sn-Glycerol 3-phosphate. CDP-glycerol + H2O <=> CMP + sn-Glycerol 3-phosphate (R00855, EC 3.6.1.16). Catalysed by manganese-dependent ADP-ribose/CDP-alcohol diphosphatase: ADPRM (123792077).
  Phosphatidylcholine => Phosphatidylserine. Phosphatidylcholine + L-Serine <=> Phosphatidylserine + Choline (R07377). Catalysed by phosphatidylserine synthase 1: PTDSS1 (123797862).
  Phosphatidylserine => 2-Acyl-sn-glycero-3-phosphoserine. Phosphatidylserine + H2O <=> 2-Acyl-sn-glycero-3-phosphoserine + Fatty acid (R04034, EC 3.1.1.111, 3.1.1.32). Catalysed by phosphatidylserine sn-1 acylhydrolase: PLA1A (123784028); HRAS-like suppressor 3: PLAAT3, 123778488.
  2-Acyl-sn-glycero-3-phosphocholine => sn-Glycero-3-phosphocholine. 2-Acyl-sn-glycero-3-phosphocholine + H2O <=> sn-Glycero-3-phosphocholine + Fatty acid (R02747, EC 3.1.1.5). Catalysed by lysophospholipase II: LYPLA2 (123782472); phospholipase B1, membrane-associated: PLB1; lysophospholipid hydrolase: PNPLA6, PNPLA7.
  Phosphatidylethanolamine => Phosphatidate. Phosphatidylethanolamine + H2O <=> Ethanolamine + Phosphatidate (R02051, EC 3.1.4.4). Catalysed by phospholipase D1/2: PLD1, PLD2; phospholipase D3/4: PLD3, PLD4.
  Phosphatidylethanolamine => Ethanolamine phosphate + 1,2-Diacyl-sn-glycerol. Phosphatidylethanolamine + H2O <=> 1,2-Diacyl-sn-glycerol + Ethanolamine phosphate (R02052, EC 3.1.4.62). Catalysed by sphingomyelin synthase / ceramide phosphoethanolamine synthase / phosphatidylethanolamine phospholipase C: SGMS2 (123793378), SGMS1 (123795556); ceramide phosphoethanolamine synthase / phosphatidylethanolamine phospholipase C: SAMD8 (123782903).
  Ethanolamine phosphate => Acetaldehyde. Ethanolamine phosphate + H2O <=> Acetaldehyde + Ammonia + Orthophosphate (R00748, EC 4.2.3.2). Catalysed by ethanolamine-phosphate phospho-lyase: ETNPPL (123793372).
  Ethanolamine phosphate => Ethanolamine. Ethanolamine phosphate + H2O <=> Ethanolamine + Orthophosphate (R06870, EC 3.1.3.75). Catalysed by phosphoethanolamine/phosphocholine phosphatase: PHOSPHO1.
  Phosphatidylethanolamine => 1-Acyl-sn-glycero-3-phosphoethanolamine. Phosphatidylethanolamine + H2O <=> 1-Acyl-sn-glycero-3-phosphoethanolamine + Fatty acid (R02053, EC 3.1.1.4). Catalysed by secretory phospholipase A2: LOC123778614, LOC123782157, PLA2G2E, PLA2G2C, PLA2G2F, LOC123782466, PLA2G12B, PLA2G3, PLA2G1B, PLA2G12A; phospholipase B1, membrane-associated: PLB1; cytosolic phospholipase A2: PLA2G4E, PLA2G4D, PLA2G4A, PLA2G4B, PLA2G4F; calcium-independent phospholipase A2: PLA2G6; HRAS-like suppressor 3: PLAAT3, 123778488.
  1-Acyl-sn-glycero-3-phosphoethanolamine => sn-Glycero-3-phosphoethanolamine. 1-Acyl-sn-glycero-3-phosphoethanolamine + H2O <=> Fatty acid + sn-Glycero-3-phosphoethanolamine (R03416, EC 3.1.1.5). Catalysed by lysophospholipase I: LYPLA1; phospholipase B1, membrane-associated: PLB1; lysophospholipid hydrolase: PNPLA6, PNPLA7.
  sn-Glycero-3-phosphoethanolamine => Ethanolamine + sn-Glycerol 3-phosphate. sn-Glycero-3-phosphoethanolamine + H2O <=> Ethanolamine + sn-Glycerol 3-phosphate (R01470, EC 3.1.4.2). Catalysed by glycerophosphocholine phosphodiesterase GPCPD1: GPCPD1; glycerophosphocholine phosphodiesterase: GDPD5.
  1-Acyl-sn-glycero-3-phosphoethanolamine => Phosphatidylethanolamine. Phosphatidylethanolamine + CoA <=> 1-Acyl-sn-glycero-3-phosphoethanolamine + Acyl-CoA (R04480, EC 2.3.1.23). Catalysed by lysophospholipid acyltransferase: LPCAT4; lysophospholipid acyltransferase 5: LPCAT3; lysophospholipid acyltransferase 1/2: MBOAT2, MBOAT1.
  Phosphatidylethanolamine => 2-Acyl-sn-glycero-3-phosphoethanolamine. Phosphatidylethanolamine + H2O <=> 2-Acyl-sn-glycero-3-phosphoethanolamine + Fatty acid (R02054, EC 3.1.1.32). Catalysed by HRAS-like suppressor 3: PLAAT3, 123778488.
  2-Acyl-sn-glycero-3-phosphoethanolamine => sn-Glycero-3-phosphoethanolamine. 2-Acyl-sn-glycero-3-phosphoethanolamine + H2O <=> Fatty acid + sn-Glycero-3-phosphoethanolamine (R03417, EC 3.1.1.5). Catalysed by lysophospholipase II: LYPLA2; phospholipase B1, membrane-associated: PLB1; lysophospholipid hydrolase: PNPLA6, PNPLA7.
  Phosphatidylethanolamine => Phosphatidylserine. Phosphatidylethanolamine + L-Serine <=> Phosphatidylserine + Ethanolamine (R07376, EC 2.7.8.29). Catalysed by phosphatidylserine synthase 2: PTDSS2 (123775467).
  CDP-diacylglycerol => Phosphatidylglycerophosphate. CDP-diacylglycerol + sn-Glycerol 3-phosphate <=> CMP + Phosphatidylglycerophosphate (R01801, EC 2.7.8.5). Catalysed by CDP-diacylglycerol---glycerol-3-phosphate 3-phosphatidyltransferase: PGS1 (123802925).
  CDP-diacylglycerol + Phosphatidylglycerol => Cardiolipin. Phosphatidylglycerol + CDP-diacylglycerol <=> Cardiolipin + CMP (R02030, EC 2.7.8.41). Catalysed by cardiolipin synthase (CMP-forming): CRLS1 (123799642).
  Monolysocardiolipin => Cardiolipin. Acyl-CoA + Monolysocardiolipin <=> CoA + Cardiolipin (R09037, EC 2.3.1.-). Catalysed by monolysocardiolipin acyltransferase: TAFAZZIN (123787812); lysocardiolipin and lysophospholipid acyltransferase: LCLAT1.
  CDP-diacylglycerol => 1-Phosphatidyl-D-myo-inositol. CDP-diacylglycerol + myo-Inositol <=> CMP + 1-Phosphatidyl-D-myo-inositol (R01802, EC 2.7.8.11). Catalysed by CDP-diacylglycerol--inositol 3-phosphatidyltransferase: CDIPT (123784618).
  1-Acylglycerophosphoinositol => 1-Phosphatidyl-D-myo-inositol. Acyl-CoA + 1-Acylglycerophosphoinositol <=> CoA + 1-Phosphatidyl-D-myo-inositol (R09034, EC 2.3.1.-). Catalysed by lysocardiolipin and lysophospholipid acyltransferase: LCLAT1; lysophospholipid acyltransferase 7: MBOAT7 (123786964); lysophosphatidic acid acyltransferase / lysophosphatidylinositol acyltransferase: AGPAT3, AGPAT4.
  1-Acyl-sn-glycero-3-phosphoserine => Phosphatidylserine. Acyl-CoA + 1-Acyl-sn-glycero-3-phosphoserine <=> CoA + Phosphatidylserine (R09035, EC 2.3.1.-). Catalysed by lysophospholipid acyltransferase: LPCAT4; lysophospholipid acyltransferase 5: LPCAT3; lysophospholipid acyltransferase 1/2: MBOAT2, MBOAT1.
  1-Acyl-sn-glycero-3-phosphoglycerol => Phosphatidylglycerol. Acyl-CoA + 1-Acyl-sn-glycero-3-phosphoglycerol <=> CoA + Phosphatidylglycerol (R09036, EC 2.3.1.-). Catalysed by lysophosphatidylcholine acyltransferase / lyso-PAF acetyltransferase: LPCAT2, LPCAT1; lysophospholipid acyltransferase: LPCAT4; lysocardiolipin and lysophospholipid acyltransferase: LCLAT1; lysophosphatidylglycerol acyltransferase 1: LPGAT1 (123785830).

[Modules complete in this genome]
  Phosphatidylcholine (PC) biosynthesis, choline => PC (M00090)
  Phosphatidylcholine (PC) biosynthesis, PE => PC (M00091)
  Phosphatidylethanolamine (PE) biosynthesis, ethanolamine => PE (M00092)
